Pathway: Tryptophan metabolism - Serratia grimesii
KEGG pathway sgri00380
Organism: Serratia grimesii (Prokaryotes > Bacteria > Enterobacteria > Serratia)
Genes are placed on KEGG's reference pathway by orthology. The organism may not use every step.
Only part of this genome's gene assignments is listed here.
Class: Metabolism > Amino acid metabolism

[Reactions]
L-Tryptophan => L-Formylkynurenine. L-Tryptophan + Oxygen <=> L-Formylkynurenine (R00678, EC 1.13.11.11). Catalysed by tryptophan 2,3-dioxygenase: kynA (SGBXF1_03030).
3-Hydroxyanthranilate => Cinnavalininate. 2 3-Hydroxyanthranilate + 4 Oxygen <=> Cinnavalininate + 2 Superoxide + 2 Hydrogen peroxide + 2 H+ (R02670, EC 1.11.1.21, 1.11.1.6). Catalysed by catalase: katA (SGBXF1_03342); catalase-peroxidase: katG (SGBXF1_03212).
Indolepyruvate => Indole-3-acetaldehyde. Indolepyruvate <=> Indole-3-acetaldehyde + CO2 (R01974, EC 4.1.1.74). Catalysed by indolepyruvate decarboxylase: ipdC_2 (SGBXF1_03481).
(Indol-3-yl)acetamide => Indole-3-acetate. (Indol-3-yl)acetamide + H2O <=> Indole-3-acetate + Ammonia (R03096, EC 3.5.1.4). Catalysed by amidase: nylA (SGBXF1_04640).
2-Oxoadipate => Glutaryl-CoA. 2-Oxoadipate + CoA + NAD+ <=> Glutaryl-CoA + CO2 + NADH + H+ (R01933, EC 1.2.1.-). Catalysed by dihydrolipoyl dehydrogenase: lpdA (SGBXF1_04107), lpd (SGBXF1_04683); 2-oxoglutarate dehydrogenase E2 component (dihydrolipoamide succinyltransferase): sucB (SGBXF1_01201).
Crotonoyl-CoA => (S)-3-Hydroxybutanoyl-CoA. (S)-3-Hydroxybutanoyl-CoA <=> Crotonoyl-CoA + H2O (R03026, EC 4.2.1.17). Catalysed by enoyl-CoA hydratase: paaF_1 (SGBXF1_03095); 3-hydroxyacyl-CoA dehydrogenase / enoyl-CoA hydratase / 3-hydroxybutyryl-CoA epimerase: fadJ (SGBXF1_03441); 3-hydroxyacyl-CoA dehydrogenase / enoyl-CoA hydratase / 3-hydroxybutyryl-CoA epimerase / enoyl-CoA isomerase: fadB (SGBXF1_00279).
(S)-3-Hydroxybutanoyl-CoA => Acetoacetyl-CoA. (S)-3-Hydroxybutanoyl-CoA + NAD+ <=> Acetoacetyl-CoA + NADH + H+ (R01975, EC 1.1.1.35). Catalysed by 3-hydroxyacyl-CoA dehydrogenase / enoyl-CoA hydratase / 3-hydroxybutyryl-CoA epimerase: fadJ; 3-hydroxyacyl-CoA dehydrogenase / enoyl-CoA hydratase / 3-hydroxybutyryl-CoA epimerase / enoyl-CoA isomerase: fadB.
